D-gluconate degradation in Leptomonas pyrrhocoris

Class: Carbohydrate acid metabolism. Proteins placed by automatic annotation (unreviewed entries).

Member: gluconokinase (EC 2.7.1.12). Genes: ABB37_01719 (A0A0M9G969)
  D-gluconate + ATP = 6-phospho-D-gluconate + ADP + H(+) [RHEA:19433]
